Chlorella Ohadii GEM (fayazsoleymani/c_ohadii_GEM): import
Organism: Chlorella ohadii
1 reaction.

Boundary reactions, extracellular, leaves the system: FA 16:0 chain.